AGORA2 Anaerococcus hydrogenalis ACS 025 V Sch4: Vitamin A metabolism
Organism: Anaerococcus hydrogenalis ACS 025 V Sch4
4 reactions and 6 genes.

- Nicotinamide adenine dinucleotide + All-trans-Retinol <=> proton + Nicotinamide adenine dinucleotide - reduced + All-trans-Retinal in the cytosol. Retinol Dehydrogenase (All-Trans) (EC 1.1.1.1, 1.1.1.105), encoded by HMPREF9246_RS07380 or HMPREF9246_RS07095.
- All-trans-Retinol <=> 11-cis-retinol in the cytosol. Retinol Isomerase (11-Cis) (EC 5.2.1.7), encoded by WP_004818015.1 or WP_004813231.1.
- Palmitoyl-CoA (n-C16:0CoA) + 11-cis-retinol <=> 11-Cis-Retinyl-Palmitate + Coenzyme A in the cytosol. Long-Chain-Alcohol O-Fatty-Acyltransferase (EC 2.3.1.75, 2.3.1.76, 2.3.1.135), encoded by HMPREF9246_RS01625 or WP_004815775.1.
- Acyl coenzyme A + All-trans-Retinol <=> Retinyl Ester + Coenzyme A + proton in the cytosol. Acyl-CoA:retinol O-acyltransferase, encoded by HMPREF9246_RS01625 or WP_004815775.1.

Genes: HMPREF9246_RS01625, WP_004815775.1, HMPREF9246_RS07380, HMPREF9246_RS07095, WP_004818015.1, WP_004813231.1